Riboflavin biosynthesis in Aquimarina brevivitae

Class: Cofactor biosynthesis. Proteins placed by automatic annotation (unreviewed entries).

Sub-pathway: 2-hydroxy-3-oxobutyl phosphate from D-ribulose 5-phosphate
Step 1 of 1: 3,4-dihydroxy-2-butanone-4-phosphate synthase (EC 4.1.99.12). Genes: ribB (EV197_3478, A0A4V2F4U0)
  D-ribulose 5-phosphate = (2S)-2-hydroxy-3-oxobutyl phosphate + formate + H(+) [RHEA:18457]

Sub-pathway: 5-amino-6-(D-ribitylamino)uracil from GTP
Step 2 of 4: diaminohydroxyphosphoribosylaminopyrimidine deaminase (EC 3.5.4.26); 5-amino-6-(5-phosphoribosylamino)uracil reductase (EC 1.1.1.193). Genes: EV197_2758 (A0A4Q7NZY4)
  2,5-diamino-6-hydroxy-4-(5-phosphoribosylamino)-pyrimidine + H2O + H(+) = 5-amino-6-(5-phospho-D-ribosylamino)uracil + NH4(+) [RHEA:21868]
  5-amino-6-(5-phospho-D-ribitylamino)uracil + NADP(+) = 5-amino-6-(5-phospho-D-ribosylamino)uracil + NADPH + H(+) [RHEA:17845]

Sub-pathway: riboflavin from 2-hydroxy-3-oxobutyl phosphate and 5-amino-6-(D-ribitylamino)uracil
Step 1 of 2: 6,7-dimethyl-8-ribityllumazine synthase (EC 2.5.1.78). Genes: ribH (EV197_1841, A0A4Q7P0Q8)
  (2S)-2-hydroxy-3-oxobutyl phosphate + 5-amino-6-(D-ribitylamino)uracil = 6,7-dimethyl-8-(1-D-ribityl)lumazine + phosphate + 2 H2O + H(+) [RHEA:26152]
